Tetrahydrofolate interconversion in Salicibibacter cibarius

Class: One-carbon metabolism. Proteins placed by automatic annotation (unreviewed entries).

Member: glycine hydroxymethyltransferase (EC 2.1.2.1). Genes: glyA (HUG15_17490, A0A7T7CCR1), glyA (HUG15_22000, A0A7T7CDG2)
  (6R)-5,10-methylene-5,6,7,8-tetrahydrofolate + glycine + H2O = (6S)-5,6,7,8-tetrahydrofolate + L-serine [RHEA:15481]
Member: methylenetetrahydrofolate reductase (NADH) (EC 1.5.1.54); methylenetetrahydrofolate reductase [NAD(P)H] (EC 1.5.1.20). Genes: HUG15_17765 (A0A7T7CCS6)
  (6S)-5-methyl-5,6,7,8-tetrahydrofolate + NAD(+) = (6R)-5,10-methylene-5,6,7,8-tetrahydrofolate + NADH + H(+) [RHEA:19821]
Member: formate--tetrahydrofolate ligase (EC 6.3.4.3). Genes: fhs (HUG15_17760, A0A7T7CCS1)
  (6S)-5,6,7,8-tetrahydrofolate + formate + ATP = (6R)-10-formyltetrahydrofolate + ADP + phosphate [RHEA:20221]
Member: methenyltetrahydrofolate cyclohydrolase (EC 3.5.4.9); methylenetetrahydrofolate dehydrogenase (NADP(+)) (EC 1.5.1.5). Genes: folD (HUG15_10370, A0A7T6Z2S6)
  (6R)-5,10-methenyltetrahydrofolate + H2O = (6R)-10-formyltetrahydrofolate + H(+) [RHEA:23700]
  (6R)-5,10-methylene-5,6,7,8-tetrahydrofolate + NADP(+) = (6R)-5,10-methenyltetrahydrofolate + NADPH [RHEA:22812]
Other members. Genes: HUG15_10790 (A0A7T6Z789)
